# Multi-process regulation > circadian clock system > time-of-day-dependent expressed repressor (PRR)

Organism: Ceratophyllum demersum
Source: MapMan bin assignment (PLAZA 5.0)

Genes assigned to this bin (8):
- CDE02G0160
- CDE02G3056
- CDE04G0181
- CDE04G0588
- CDE05G1104
- CDE09G1025
- CDE12G0618
- CDE12G0629

Identifier: 27.1.4
Parent bin: Multi-process regulation > circadian clock system
